# Limonene and pinene degradation - Novosphingobium decolorationis
KEGG pathway ndr00903
Organism: Novosphingobium decolorationis (Prokaryotes > Bacteria > Alphaproteobacteria > Novosphingobium)
Derived from the reference map by orthology, which does not show that the pathway is active here.
Only part of this genome's gene assignments is listed here.
Class: Metabolism > Metabolism of terpenoids and polyketides

Reactions:
- Perillyl aldehyde => Perillic acid. Perillyl aldehyde + H2O + NAD+ <=> Perillic acid + NADH + H+ (R06366, EC 1.2.1.3). Catalysed by aldehyde dehydrogenase (NAD+): HT578_07475, HT578_09115.
